# Biosynthesis of vancomycin group antibiotics - Actinospongiicola halichondriae
KEGG pathway ahai01055
Organism: Actinospongiicola halichondriae (Prokaryotes > Bacteria > Actinomycetota > Actinospongiicola)
The steps and any description are KEGG's general ones. This genome's genes are matched to them by orthology.
Only part of this genome's gene assignments is listed here.
Class: Metabolism > Metabolism of terpenoids and polyketides

## Reactions
  dTDP-glucose => dTDP-4-oxo-6-deoxy-D-glucose. dTDP-glucose <=> dTDP-4-oxo-6-deoxy-D-glucose + H2O (R06513, EC 4.2.1.46). Catalysed by dTDP-glucose 4,6-dehydratase: rfbB (AB8619_12565).
